One subsystem of EMBL GEMs Stenotrophomonas chelatiphaga DSM 21508, a genome-scale metabolic model of Stenotrophomonas chelatiphaga DSM 21508: 5 reactions and 3 genes.
The model file names no subsystems; reactions are grouped by the subsystem or pathway that their identifiers have in BiGG, VMH, KEGG or MetaCyc, so a group may be only a fragment of its pathway.

1. Nicotinate-mononucleotide adenylyltransferase, EC 6.3.5.1
   ATP + Deamino-NAD+ + L-Glutamine + H2O → AMP + L-Glutamate + H+ + NAD+ + Diphosphate  (cytosol)
   Genes: WP_057506901.1

2. Nicotinamide ribonucleotide phosphohydrolase, EC 3.1.3.5
   H2O + NMN → Phosphate + N Ribosylnicotinamide C11H15N2O5  (cytosol)
   Genes: WP_057506903.1 or WP_057507937.1

3. Purine nucleoside phosphorylase, EC 2.4.2.1
   Phosphate + N Ribosylnicotinamide C11H15N2O5 ⇌ H+ + Nicotinamide + Alpha-D-Ribose 1-phosphate  (cytosol)

4. Nicotinate D-ribonucleotide synthase (ATP), EC 2.7.1.173
   ATP + Nicotinate D-ribonucleoside → ADP + H+ + Nicotinate D-ribonucleotide  (cytosol)
   Genes: WP_057506903.1 or WP_057507937.1

5. 5'-nucleotidase, EC 3.1.3.5
   H2O + Nicotinate D-ribonucleotide → Phosphate + Nicotinate D-ribonucleoside  (cytosol)

Subsystem: NAD Metabolism